Organism: Mus musculus (translated from human by orthology)

Regulation collected from pathway and interaction resources:
- Lrsam1 (E3 ubiquitin-protein ligase LRSAM1) inhibits [this gene product] [BioGRID, HINT, HPRD, HuRI, IntAct, LMPID, Lit-BM-17, SIGNOR, SPIKE; PMID 18077552, 15256501, 26811492, 16189514, 19549727, 25416956, 32296183, 19542561, 16713569]
- Mgrn1 (E3 ubiquitin-protein ligase MGRN1) activates [this gene product] [HINT, IntAct, LMPID, Lit-BM-17, SIGNOR; PMID 17229889, 37219487, 19549727, 25416956, 19703557]
- Hck (Tyrosine-protein kinase HCK) acts on [this gene product] [HPRD, PhosphoPoint, SPIKE; PMID 12029088, 17145710]
- Tal1 (T-cell acute lymphocytic leukemia protein 1 homolog) inhibits [this gene product] [SIGNOR; PMID 17229889]
- Maz induces transcription of [this gene product] [TRRUST, DoRothEA confidence D; PMID 21556761]
- Ttf2 (Transcription termination factor 2) regulates transcription of [this gene product] [TRRUST; PMID 21556761]
- Binding partners, no direction known: Ajuba [HINT, HuRI, IntAct; PMID 37219487, 32296183]; Ar [HPRD, SPIKE; PMID 10508170, 16713569]; Arrdc1 [HINT, Lit-BM-17; PMID 21191027, 22315426, 33961781, 38270169]; Cep55 [ELM, HINT, HPRD, HuRI, IntAct, LMPID, Lit-BM-17, SPIKE; PMID 17853893, 18948538, 20176808, 17556548, 30217970, 33961781, 35271311, 16189514, 19549727, 25416956, 27107012, 32296183]; Dmap1 [HINT, HPRD, Lit-BM-17, SPIKE; PMID 10888872, 15033475, 17145710]; Gga1 [HPRD, SPIKE; PMID 15143060, 17145710]; Gga3 [HPRD, SPIKE; PMID 15039775, 17145710]; Haus1 [HuRI, IntAct; PMID 25416956, 32296183]; Hgs [BioGRID, DIP, HINT, HPRD, IntAct, LMPID, Lit-BM-17, SPIKE; PMID 17182674, 17320394, 21070952, 12802020, 12900394, 12900395, 14505570, 14519844, 17229889, 28581508, 35271311, 16189514, 31515488, 19542561, 27764233, 16713569]; Iqgap1 [HPRD, Lit-BM-17, SPIKE; PMID 17853893]; Itprid2 [HINT, IntAct; PMID 35044719, 37219487]; Krt15 [HPRD, SPIKE; PMID 16189514]; Krt18 [HuRI, IntAct; PMID 19549727, 32296183]; Krt31 [HuRI, IntAct; PMID 25416956, 32296183]; Krt33a [HuRI, IntAct; PMID 25416956, 32296183]; Krt33b [HuRI, IntAct; PMID 25416956, 32296183]; Krt34 [HuRI, IntAct; PMID 25416956, 32296183]; Mvb12a [HINT, Wang; PMID 24284069, 32424346, 35271311]; Nr3c1 [HINT, HPRD, Lit-BM-17, SPIKE; PMID 10508170, 15657031, 16189514]; Pdcd6ip [HINT, HPRD, IntAct, LMPID, Lit-BM-17; PMID 14505569, 14505570, 14519844, 16004603, 17174262, 17229889, 17350572, 18641129, 32917811, 37219487, 17853893, 19520058, 19542561, 20929444]; Pdlim7 [HuRI, IntAct; PMID 25416956, 32296183]; Ppfibp2 [HPRD, SPIKE; PMID 16189514]; Rock1 [HPRD, Lit-BM-17, SPIKE; PMID 17853893]; Scamp3 [HPRD, LMPID; PMID 19158374]; Snf8 [HINT, HPRD, Lit-BM-17; PMID 14505570, 16973552]; Syce1 [HuRI, IntAct; PMID 25416956, 32296183]; Tnip1 [HINT, HuRI, IntAct; PMID 33961781, 32296183]; Tom1l1 [DOMINO, HINT, HPRD, LMPID, SPIKE; PMID 15611048, 37219487, 18367816]; Tp53 [HPRD, SPIKE; PMID 11172000, 16713569]; [this gene product] [BioGRID, HINT, LMPID, Lit-BM-17; PMID 25330247, 12663786, 12900394, 14505570, 14519844, 16552148, 16973552, 32424346, 36949045, 12802020, 19549727]
- Binding partners, no direction known: Ubc [BioGRID, HINT, Lit-BM-17, SPIKE; PMID 12006492, 15053872, 11916981, 17229889, 20654576, 26456826, 28190767, 35120596, 19542561]; Vps36 [HINT, HPRD, Lit-BM-17; PMID 14505570, 16973552, 27764233]; Vps37a [HINT, HPRD, HuRI, IntAct, Lit-BM-17, Wang; PMID 15218037, 15240819, 24284069, 33961781, 35271311, 25416956, 32296183, 15604093, 21757351, 22405001]; Vps37b [HINT, HPRD, HuRI, IntAct, LMPID, Lit-BM-17, Wang; PMID 15218037, 15240819, 32424346, 35271311, 32296183, 22405001]; Vps37c [HINT, HPRD, HuRI, IntAct, Lit-BM-17, Wang; PMID 15509564, 24284069, 35271311, 25416956, 32296183, 21757351]; Vps37d [HINT, HPRD, Wang; PMID 15218037, 33961781]

Target: Tsg101
Identifier: Q61187
Protein name: Tumor susceptibility gene 101 protein